One subsystem of Path2Models BMID000000140487, a genome-scale metabolic model of Chlamydomonas reinhardtii: 7 reactions and 7 genes.
The model assigns no subsystems; reactions are grouped by the KEGG pathway of their KEGG reaction, so a group may be only a fragment of its pathway. Arrows are two-way because the pipeline did not curate directions.

- 15(S)-HPETE(1-) + 2 glutathione ⇌ glutathione disulfide(2-) + H2O + 15(S)-HETE(1-) in the intracellular. Glutathione: 15-HPETE oxidoreductase (EC 1.11.1.9), encoded by CHLRE_03g197750v5 or CHLRE_10g458450v5. KEGG R07035.
- 2 glutathione + 5(S)-HPTE ⇌ glutathione disulfide(2-) + H2O + 5-hydroxy-6E,8Z,11Z,14Z-icosatetraenoate in the intracellular. Glutathione: 5-HPETE oxidoreductase (EC 1.11.1.9), encoded by CHLRE_03g197750v5 or CHLRE_10g458450v5. KEGG R07034.
- arachidonate + 1-acylglycerophosphocholine ⇌ a 1,2-diacyl-sn-glycero-3-phosphocholine + H2O in the intracellular. Phosphatidylcholine 2-acylhydrolase (EC 3.1.1.4), encoded by CHLRE_17g699100v5. KEGG R01317.
- H2O + leukotriene A4(1-) ⇌ leukotriene B4(1-) in the intracellular. (7E,9E,11Z,14Z)-(5S,6S)-5,6-Epoxyicosa-7,9,11,14-tetraenoate hydrolase (EC 3.3.2.6), encoded by CHLRE_13g585900v5. KEGG R03057.
- prostaglandin H2(1-) ⇌ prostaglandin E2 in the intracellular. (5Z,13E)-(15S)-9alpha,11alpha-epidioxy-15-hydroxyprosta-5,13- dienoate E-isomerase (EC 5.3.99.3), encoded by CHLRE_07g319100v5. KEGG R02265.
- H(+) + NADPH + prostaglandin E2 ⇌ prostaglandin F2alpha(1-) + NADP(+) in the intracellular. (5Z,13E)-(15S)-9alpha,11alpha,15-trihydroxyprosta-5,13-dienoate:NADP+ 9-oxidoreductase (EC 1.1.1.184, 1.1.1.189), encoded by CHLRE_17g731350v5. KEGG R02581.
- prostaglandin H2(1-) ⇌ thromboxane A2(1-) in the intracellular. (5Z,13E)-(15S)-9alpha,11alpha-Epidioxy-15-hydroxyprosta-5,13-thromboxane-A2-isomerase (EC 5.3.99.5), encoded by CHLRE_16g648200v5. KEGG R02268.

Genes: CHLRE_03g197750v5, CHLRE_10g458450v5, CHLRE_17g699100v5, CHLRE_13g585900v5, CHLRE_07g319100v5, CHLRE_16g648200v5, CHLRE_17g731350v5

Subsystem: Arachidonic acid metabolism